Organism: Solanum tuberosum
Source: MapMan bin assignment (Mercator4 v7, UniTato)

Genes assigned to this bin (1):
- Soltu.DM.04G005860

MapMan bin: Protein homeostasis > ubiquitin-proteasome system > ubiquitin-fold protein conjugation > CULLIN-based E3 ubiquitin ligase activities > CUL4-based E3 ubiquitin ligase complexes > DCAF substrate adaptor component activities > substrate adaptor
Identifier: 19.2.2.12.5.3.14
Parent bin: Protein homeostasis > ubiquitin-proteasome system > ubiquitin-fold protein conjugation > CULLIN-based E3 ubiquitin ligase activities > CUL4-based E3 ubiquitin ligase complexes > DCAF substrate adaptor component activities
